Organism: Anabaenopsis elenkinii CCIBt3563. Proteins placed by automatic annotation (unreviewed entries).

Sub-pathway: CO(2) and NH(3) from urea (urease route)
Step 1 of 1: urease (EC 3.5.1.5). Genes: ureC (IM676_08780, A0A7S6RG60), ureB (IM676_08785, A0A7S6RG68), ureA (IM676_08790, A0A7S6U3M8)
  urea + 2 H2O + H(+) = hydrogencarbonate + 2 NH4(+) [RHEA:20557]

Pathway: urea degradation (nitrogen metabolism) in Anabaenopsis elenkinii CCIBt3563.
